Organism: Halobacillus halophilus DSM 2266. Proteins placed by automatic annotation (unreviewed entries).

Sub-pathway: glycine from L-serine
Step 1 of 1: glycine hydroxymethyltransferase (EC 2.1.2.1). Genes: glyA (HBHAL_4609, I0JS26)
  (6R)-5,10-methylene-5,6,7,8-tetrahydrofolate + glycine + H2O = (6S)-5,6,7,8-tetrahydrofolate + L-serine [RHEA:15481]

Pathway: glycine biosynthesis (amino-acid biosynthesis) in Halobacillus halophilus DSM 2266.
